Iron-sulfur cluster biosynthesis in Acetivibrio saccincola

Class: Cofactor biosynthesis. Proteins placed by automatic annotation (unreviewed entries).

Member: cysteine desulfurase (EC 2.8.1.7). Genes: iscS (HVS_08190, A0A2K9E584)
  (sulfur carrier)-H + L-cysteine = (sulfur carrier)-SH + L-alanine [RHEA:43892]
